A KEGG organism pathway
Organism: Planococcus glaciei (Prokaryotes > Bacteria > Bacilli > Planococcus)
Derived from the reference map by orthology, which does not show that the pathway is active here.

## Reactions
* L-Arginine <=> D-Arginine (R00567, EC 5.1.1.10). Catalysed by amino-acid racemase: FK545_04235.
* D-Alanine => D-Alanyl-D-alanine. ATP + 2 D-Alanine <=> ADP + Orthophosphate + D-Alanyl-D-alanine (R01150, EC 6.3.2.4). Catalysed by D-alanine-D-alanine ligase: FK545_10190.
* L-Aspartate <=> D-Aspartate (R00491, EC 5.1.1.13). Catalysed by aspartate racemase: FK545_06265.
* L-Glutamine <=> D-Glutamine (R00579, EC 5.1.1.10). Catalysed by amino-acid racemase: FK545_04235.
* D-Glutamine => D-Glutamate. D-Glutamine + H2O <=> D-Glutamate + Ammonia (R01579, EC 3.5.1.2). Catalysed by phosphoribosylformylglycinamidine synthase subunit PurQ / glutaminase: purQ (FK545_12680).
* N-Acetyl-D-glutamate <=> N-Acetyl-L-glutamate (R13097, EC 5.1.1.25). Catalysed by L-Ala-D/L-Glu epimerase / N-acetyl-D-glutamate racemase: FK545_03055.
* L-Glutamate <=> D-Glutamate (R00260, EC 5.1.1.3). Catalysed by glutamate racemase: racE (FK545_15215).
* L-Serine <=> D-Serine (R00589, EC 5.1.1.10). Catalysed by amino-acid racemase: FK545_04235.
* L-Ornithine <=> D-Ornithine (R00672, EC 5.1.1.10). Catalysed by amino-acid racemase: FK545_04235.
* L-Cysteine <=> D-Cysteine (R00903, EC 5.1.1.10). Catalysed by amino-acid racemase: FK545_04235.
* D-Proline => 5-Aminopentanoate. 5-Aminopentanoate <=> D-Proline (R02825, EC 1.21.4.1). Catalysed by D-proline reductase (dithiol) PrdB: FK545_19640.
* LL-2,6-Diaminoheptanedioate <=> meso-2,6-Diaminoheptanedioate (R02735, EC 5.1.1.7). Catalysed by diaminopimelate epimerase: dapF (FK545_18820).
* meso-2,6-Diaminoheptanedioate => L-Lysine. meso-2,6-Diaminoheptanedioate <=> L-Lysine + CO2 (R00451, EC 4.1.1.20). Catalysed by diaminopimelate decarboxylase: lysA (FK545_19500).
* L-Lysine <=> D-Lysine (R00460, EC 5.1.1.10). Catalysed by amino-acid racemase: FK545_04235.

## Compounds on the reference map, across all species
Pyruvate; L-Glutamate; 2-Oxoglutarate; Oxaloacetate; Glycine; L-Alanine; L-Lysine; L-Aspartate; L-Arginine; L-Glutamine; L-Serine; L-Methionine; L-Ornithine; L-Phenylalanine; Acetaldehyde; L-Cysteine; D-Alanine; Putrescine; L-Histidine; L-Proline; Phenylpyruvate; L-Threonine; D-Glutamate; D-Aspartate; 5-Aminopentanoate; 2,5-Dioxopentanoate; D-Ornithine; N-Acetyl-L-glutamate; LL-2,6-Diaminoheptanedioate; meso-2,6-Diaminoheptanedioate; UDP-N-acetylmuramoyl-L-alanyl-D-glutamate; D-Lysine; D-Serine; D-Proline; D-Arginine; D-Cysteine; D-Glutamine; D-Threonine; D-Methionine; D-Alanyl-D-alanine; 5-Amino-2-oxopentanoic acid; Hydroxyproline; 4-Methylthio-2-oxobutanoic acid; Bacitracin; Cadaverine; D-Lombricine; 5-Oxo-D-proline; D-Phenylalanine; N-Phospho-D-lombricine; 6-Amino-2-oxohexanoate; 2-Amino-4-oxopentanoic acid; cis-4-Hydroxy-D-proline; 1-Pyrroline-2-carboxylate; 5-Guanidino-2-oxopentanoate; 5-D-Glutamyl-D-glutamyl-peptide; (2R,4S)-2,4-Diaminopentanoate; O-D-Alanyl-poly(ribitol phosphate); 1-Pyrroline-4-hydroxy-2-carboxylate; D-Alanyl-alanyl-poly(glycerolphosphate); (2R,5S)-2,5-Diaminohexanoate; N-Acetyl-D-phenylalanine; 2-Amino-5-oxohexanoate; Linatine; 2-Oxo-4-hydroxy-5-aminovalerate; Pyrrole-2-carboxylate; D-Histidine; Staphylopine; (2S)-2-Amino-4-{[(1R)-1-carboxy-2-(1H-imidazol-4-yl)ethyl]amino}butanoate; N-Acetyl-D-glutamate

Name of this pathway: D-Amino acid metabolism - Planococcus glaciei
KEGG pathway pgq00470
Class: Metabolism > Metabolism of other amino acids

## Related pathways
* Glycolysis / Gluconeogenesis; Citrate cycle (TCA cycle); Alanine, aspartate and glutamate metabolism; Glycine, serine and threonine metabolism; Cysteine and methionine metabolism; Lysine biosynthesis; Lysine degradation; Arginine and proline metabolism; Histidine metabolism; Phenylalanine metabolism; Peptidoglycan biosynthesis; Pyruvate metabolism
